Chorismate biosynthesis

Organism: Solanum tuberosum
Source: Plant Reactome R-STU-1119430; GO: chorismate biosynthetic process (GO:0009423)

Inferred computationally, by protein orthology, from the curated rice pathway; names of forms and residue numbers follow that pathway's proteins.

Part of: Amino acid biosynthesis

Steps in order:

Step 1. shikimate-kinase
Reaction: SKM + ATP → SKMP + ADP
Takes place in: plastid stroma
Enzyme or catalyst: Shikimate kinase, shikimate kinase activity (EC 2.7.1.71)
Where:
  SKM = shikimic acid
  SKMP = 3-phosphoshikimic acid
  Shikimate kinase = any of LOC102589179, Homologues of expressed protein//shikimate kinase (LOC_OS02G46220.1), LOC102585983, LOC102585169
  Homologues of expressed protein//shikimate kinase (LOC_OS02G46220.1) = any of LOC102582679, LOC102602558, LOC102594630
Followed by: step 2

Step 2. 3-phosphoshikimate 1-carboxyvinyltransferase
Reaction: SKMP + PEP → 5-enolpyruvyl-shikimate-3-phosphate + Pi
Takes place in: plastid stroma
Enzyme or catalyst: Homologues of 3-phosphoshikimate 1-carboxyvinyltransferase (LOC_OS06G04280.1), 3-phosphoshikimate 1-carboxyvinyltransferase activity (EC 2.5.1.19)
Where:
  PEP = phosphonatoenolpyruvate
  5-enolpyruvyl-shikimate-3-phosphate = 5-O-(1-carboxyvinyl)-3-phosphoshikimic acid
  Homologues of 3-phosphoshikimate 1-carboxyvinyltransferase (LOC_OS06G04280.1) = any of LOC102588219, LOC102600915
Followed by: step 3

Step 3. Chorismate synthase
Reaction: 5-enolpyruvyl-shikimate-3-phosphate + Pi → CRSM
Takes place in: plastid stroma
Enzyme or catalyst: Homologues of chorismate synthase 2 (LOC_OS03G14990.1), chorismate synthase activity (EC 4.2.3.5)
Where:
  CRSM = chorismic acid
  Homologues of chorismate synthase 2 (LOC_OS03G14990.1) = any of LOC102589491, LOC102580455

Step 4. 2-dehydro-3-deoxyphosphoheptonate aldolase
Reaction: D-erythrose-4-phosphate + H2O + PEP → 3-deoxy-D-arabino-heptulosonate-7-phosphate + Pi
Takes place in: plastid stroma
Enzyme or catalyst: 3-deoxy-7-phosphoheptulonate synthase, 3-deoxy-7-phosphoheptulonate synthase activity (EC 2.5.1.54)
Where:
  3-deoxy-D-arabino-heptulosonate-7-phosphate = 7-phospho-2-dehydro-3-deoxy-D-arabino-heptonic acid
  3-deoxy-7-phosphoheptulonate synthase = any of SHKA, Homologues of phospho-2-dehydro-3-deoxyheptonate aldolase (LOC_OS08G37790.1)
  Homologues of phospho-2-dehydro-3-deoxyheptonate aldolase (LOC_OS08G37790.1) = any of LOC102592476, SHKB, LOC102603629
Followed by: step 5

Step 5. 3-dehydroquinate synthase
Reaction: 3-deoxy-D-arabino-heptulosonate-7-phosphate → 3DHQ + Pi
Takes place in: plastid stroma
Enzyme or catalyst: LOC102598775, 3-dehydroquinate synthase activity (EC 4.2.3.4)
Where:
  3DHQ = 3-dehydroquinate

Participating genes (15): LOC102580455, LOC102582679, LOC102585169, LOC102585983, LOC102588219, LOC102589179, LOC102589491, LOC102592476, LOC102594630, LOC102598775, LOC102600915, LOC102602558, LOC102603629, SHKA, SHKB